Selenocompound metabolism - Pseudomonas tremae
KEGG pathway ptre00450
Organism: Pseudomonas tremae (Prokaryotes > Bacteria > other Gammaproteobacteria > Pseudomonas)
The steps and any description are KEGG's general ones. This genome's genes are matched to them by orthology.
Only part of this genome's gene assignments is listed here.
Class: Metabolism > Metabolism of other amino acids

## Reactions
  Hydrogen selenide => Selenophosphoric acid. ATP + Hydrogen selenide + H2O <=> AMP + Selenophosphoric acid + Orthophosphate (R03595, EC 2.7.9.3). Catalysed by selenide, water dikinase: selD (I9H09_02505).
  Selenate => Adenylyl selenate. ATP + Selenate <=> Diphosphate + Adenylyl selenate (R04929, EC 2.7.7.4). Catalysed by bifunctional enzyme CysN/CysC: cysN (I9H09_19420); sulfate adenylyltransferase subunit 2: cysD (I9H09_19425).
  L-Selenocystathionine => Selenohomocysteine. L-Selenocystathionine + H2O <=> Selenohomocysteine + Ammonia + Pyruvate (R04941, EC 4.4.1.13). Catalysed by cysteine-S-conjugate beta-lyase: metC (I9H09_03780).
  Selenohomocysteine => L-Selenomethionine. Selenohomocysteine + 5-Methyltetrahydropteroyltri-L-glutamate <=> L-Selenomethionine + Tetrahydropteroyltri-L-glutamate (R09365, EC 2.1.1.13). Catalysed by 5-methyltetrahydrofolate--homocysteine methyltransferase: metH (I9H09_13270).
  L-Selenomethionine => Selenomethionyl-tRNA(Met). ATP + L-Selenomethionine + tRNA(Met) <=> AMP + Diphosphate + Selenomethionyl-tRNA(Met) (R04773, EC 6.1.1.10). Catalysed by methionyl-tRNA synthetase: I9H09_12295, metG (I9H09_18045).
